# Phenylalanine, tyrosine and tryptophan biosynthesis - Pseudomonas cucumis
KEGG pathway pcuc00400
Organism: Pseudomonas cucumis (Prokaryotes > Bacteria > other Gammaproteobacteria > Pseudomonas)
The steps and any description are KEGG's general ones. This genome's genes are matched to them by orthology.
Only part of this genome's gene assignments is listed here.
Class: Metabolism > Amino acid metabolism

[Shikimate pathway, phosphoenolpyruvate + erythrose-4P => chorismate (module M00022, complete in this genome)]
(1) Phosphoenolpyruvate + D-Erythrose 4-phosphate => 2-Dehydro-3-deoxy-D-arabino-heptonate 7-phosphate. Phosphoenolpyruvate + D-Erythrose 4-phosphate + H2O <=> 2-Dehydro-3-deoxy-D-arabino-heptonate 7-phosphate + Orthophosphate (R01826, EC 2.5.1.54). Catalysed by 3-deoxy-7-phosphoheptulonate synthase: PSH97_16210, PSH97_19845, PSH97_19940.
(2) 2-Dehydro-3-deoxy-D-arabino-heptonate 7-phosphate => 3-Dehydroquinate. 2-Dehydro-3-deoxy-D-arabino-heptonate 7-phosphate <=> 3-Dehydroquinate + Orthophosphate (R03083, EC 4.2.3.4). Catalysed by 3-dehydroquinate synthase: aroB (PSH97_01925), PSH97_15475.
(3) 3-Dehydroquinate <=> 3-Dehydroshikimate. 3-Dehydroquinate <=> 3-Dehydroshikimate + H2O (R03084, EC 4.2.1.10). Catalysed by 3-dehydroquinate dehydratase II: aroQ (PSH97_02975), aroQ (PSH97_24235).
(4) 3-Dehydroshikimate <=> Shikimate. Shikimate + NADP+ <=> 3-Dehydroshikimate + NADPH + H+ (R02413, EC 1.1.1.25). Catalysed by shikimate dehydrogenase: aroE (PSH97_00130), PSH97_18890.
(5) Shikimate => Shikimate 3-phosphate. ATP + Shikimate <=> ADP + Shikimate 3-phosphate (R02412, EC 2.7.1.71). Catalysed by shikimate kinase: aroK (PSH97_01920).
(6) Shikimate 3-phosphate <=> 5-O-(1-Carboxyvinyl)-3-phosphoshikimate. Phosphoenolpyruvate + Shikimate 3-phosphate <=> Orthophosphate + 5-O-(1-Carboxyvinyl)-3-phosphoshikimate (R03460, EC 2.5.1.19). Catalysed by cyclohexadieny/prephenate dehydrogenase / 3-phosphoshikimate 1-carboxyvinyltransferase: PSH97_20215.
(7) 5-O-(1-Carboxyvinyl)-3-phosphoshikimate => Chorismate. 5-O-(1-Carboxyvinyl)-3-phosphoshikimate <=> Chorismate + Orthophosphate (R01714, EC 4.2.3.5). Catalysed by chorismate synthase: aroC (PSH97_08930).

[Tryptophan biosynthesis, chorismate => tryptophan (module M00023, complete in this genome)]
(1) Chorismate => Anthranilate. Chorismate + Ammonia <=> Anthranilate + Pyruvate + H2O (R00985, EC 4.1.3.27). Catalysed by anthranilate synthase component I: trpE (PSH97_25355); anthranilate synthase component II: PSH97_25345. Alternatively: Chorismate + L-Glutamine <=> Anthranilate + Pyruvate + L-Glutamate (R00986, EC 4.1.3.27). Catalysed by anthranilate synthase component I: trpE; anthranilate synthase component II: PSH97_25345.
(2) Anthranilate <=> N-(5-Phospho-D-ribosyl)anthranilate. N-(5-Phospho-D-ribosyl)anthranilate + Diphosphate <=> Anthranilate + 5-Phospho-alpha-D-ribose 1-diphosphate (R01073, EC 2.4.2.18). Catalysed by anthranilate phosphoribosyltransferase: trpD (PSH97_25340).
(3) N-(5-Phospho-D-ribosyl)anthranilate <=> 1-(2-Carboxyphenylamino)-1-deoxy-D-ribulose 5-phosphate (R03509, EC 5.3.1.24). Catalysed by phosphoribosylanthranilate isomerase: PSH97_09980.
(4) 1-(2-Carboxyphenylamino)-1-deoxy-D-ribulose 5-phosphate <=> Indoleglycerol phosphate. 1-(2-Carboxyphenylamino)-1-deoxy-D-ribulose 5-phosphate <=> Indoleglycerol phosphate + CO2 + H2O (R03508, EC 4.1.1.48). Catalysed by indole-3-glycerol phosphate synthase: trpC (PSH97_25335).
(5) Indoleglycerol phosphate <=> L-Tryptophan. L-Serine + Indoleglycerol phosphate <=> L-Tryptophan + D-Glyceraldehyde 3-phosphate + H2O (R02722, EC 4.2.1.20). Catalysed by tryptophan synthase alpha chain: trpA (PSH97_00515); tryptophan synthase beta chain: trpB (PSH97_00510).

[Phenylalanine biosynthesis, chorismate => phenylpyruvate => phenylalanine (module M00024, complete in this genome)]
(1) Chorismate <=> Prephenate (R01715, EC 5.4.99.5). Catalysed by chorismate mutase: PSH97_01600; chorismate mutase / prephenate dehydratase: pheA (PSH97_20225).
(2) Prephenate => Phenylpyruvate. Prephenate <=> Phenylpyruvate + H2O + CO2 (R01373, EC 4.2.1.51, 4.2.1.91). Catalysed by cyclohexadienyl dehydratase: PSH97_09755; chorismate mutase / prephenate dehydratase: pheA.
(3) Phenylpyruvate <=> L-Phenylalanine. L-Phenylalanine + 2-Oxoglutarate <=> Phenylpyruvate + L-Glutamate (R00694, EC 2.6.1.1, 2.6.1.57, 2.6.1.9). Catalysed by aspartate aminotransferase: PSH97_07750; histidinol-phosphate aminotransferase: hisC (PSH97_04240), hisC (PSH97_20220); aromatic-amino-acid transaminase: PSH97_09855.

[Tyrosine biosynthesis, chorismate => arogenate => tyrosine (module M00040, complete in this genome)]
(1) Chorismate <=> Prephenate. Reaction R01715 (PSH97_01600, pheA), as in step 1 of module M00024.
(2) Prephenate => L-Arogenate. Oxaloacetate + L-Arogenate <=> L-Aspartate + Prephenate (R01731, EC 2.6.1.57). Catalysed by aromatic-amino-acid transaminase: PSH97_09855.
(3) L-Arogenate => L-Tyrosine. L-Arogenate + NAD+ <=> L-Tyrosine + CO2 + NADH + H+ (R00732, EC 1.3.1.43). Catalysed by cyclohexadieny/prephenate dehydrogenase / 3-phosphoshikimate 1-carboxyvinyltransferase: PSH97_20215.

[Tyrosine biosynthesis, chorismate => HPP => tyrosine (module M00025, partly present)]
(1) Chorismate <=> Prephenate. Reaction R01715 (PSH97_01600, pheA), as in step 1 of module M00024.
(2) Prephenate <=> 3-(4-Hydroxyphenyl)pyruvate. Prephenate + NAD+ <=> 3-(4-Hydroxyphenyl)pyruvate + CO2 + NADH + H+ (R01728, EC 1.3.1.12). Catalysed by cyclohexadieny/prephenate dehydrogenase / 3-phosphoshikimate 1-carboxyvinyltransferase: PSH97_20215.
(3) 3-(4-Hydroxyphenyl)pyruvate <=> L-Tyrosine. L-Tyrosine + 2-Oxoglutarate <=> 3-(4-Hydroxyphenyl)pyruvate + L-Glutamate (R00734, EC 2.6.1.1, 2.6.1.57, 2.6.1.9). Catalysed by aspartate aminotransferase: PSH97_07750; histidinol-phosphate aminotransferase: hisC; aromatic-amino-acid transaminase: PSH97_09855.

[Further reactions]
  L-Arogenate => L-Phenylalanine. L-Arogenate <=> L-Phenylalanine + H2O + CO2 (R00691, EC 4.2.1.51, 4.2.1.91). Catalysed by cyclohexadienyl dehydratase: PSH97_09755; chorismate mutase / prephenate dehydratase: pheA.
  3-Dehydroshikimate => 3,4-Dihydroxybenzoate. 3-Dehydroshikimate <=> 3,4-Dihydroxybenzoate + H2O (R01627, EC 4.2.1.118). Catalysed by 3-dehydroshikimate dehydratase: PSH97_24250.
  Shikimate <=> 3-Dehydroshikimate. Shikimate + NAD+ <=> 3-Dehydroshikimate + NADH + H+ (R06847, EC 1.1.1.24). Catalysed by quinate/shikimate dehydrogenase (NAD+): PSH97_24240.
  Indoleglycerol phosphate <=> Indole. Indoleglycerol phosphate <=> Indole + D-Glyceraldehyde 3-phosphate (R02340, EC 4.2.1.20). Catalysed by tryptophan synthase alpha chain: trpA; tryptophan synthase beta chain: trpB.
  Indole => L-Tryptophan. L-Serine + Indole <=> L-Tryptophan + H2O (R00674, EC 4.2.1.20). Catalysed by tryptophan synthase alpha chain: trpA; tryptophan synthase beta chain: trpB.
  L-Phenylalanine => L-Tyrosine. Tetrahydrobiopterin + L-Phenylalanine + Oxygen <=> Dihydrobiopterin + L-Tyrosine + H2O (R01795, EC 1.14.16.1). Catalysed by phenylalanine-4-hydroxylase: phhA (PSH97_07760).
  Quinate <=> 3-Dehydroquinate. Quinate + NAD+ <=> 3-Dehydroquinate + NADH + H+ (R01872, EC 1.1.1.24). Catalysed by quinate/shikimate dehydrogenase (NAD+): PSH97_24240.

[Modules complete in this genome]
  Shikimate pathway, phosphoenolpyruvate + erythrose-4P => chorismate (M00022)
  Tryptophan biosynthesis, chorismate => tryptophan (M00023)
  Phenylalanine biosynthesis, chorismate => phenylpyruvate => phenylalanine (M00024)
  Tyrosine biosynthesis, chorismate => arogenate => tyrosine (M00040)
